Pathway: FoxO signaling pathway - Anopheles coluzzii
KEGG pathway acoz04068
Organism: Anopheles coluzzii (Eukaryotes > Animals > Insects > Diptera)
Genes are placed on KEGG's reference pathway by orthology. The organism may not use every step.
Only part of this genome's gene assignments is listed here.
Class: Environmental Information Processing > Signal transduction

[Interactions and regulation (reference wiring, genes placed by orthology)]
  babo activates Smox.
  ADP activates Lkb1.
  Lkb1 activates alc/120953239 [PRKAA] and foxo by phosphorylation.
  alc/120953239 [PRKAA] activates foxo by phosphorylation.
  AMP activates Lkb1.
  Med activates Smox.
  bsk activates foxo by phosphorylation.
  nmo inhibits foxo by phosphorylation.
  homer indirectly activates Pi3K92E/Pi3K21B.
  Pi3K92E/Pi3K21B activates Phosphatidylinositol-3,4,5-trisphosphate.
  Phosphatidylinositol-3,4,5-trisphosphate activates Pdk1.
  Pdk1 activates IKKbeta and Akt by phosphorylation.
  Akt activates IKKbeta by phosphorylation.
  Akt inhibits foxo by phosphorylation.
  IKKbeta inhibits foxo by phosphorylation.
  IKKbeta inhibits Pten.
  Pten inhibits Phosphatidylinositol-3,4,5-trisphosphate by dephosphorylation.
  120954584 [CSNK1E] activates foxo by phosphorylation.
  120955183 [P38] activates foxo by phosphorylation.
  Cdk2 inhibits foxo by phosphorylation.
  Art1 activates foxo by methylation.
  Usp7 inhibits foxo.
  foxo induces expression of CycB3/120951237 [CCNB2], 120955026 [CCND2], CycG, polo/120960096 [PLK4], BNIP3, Atg12, 120953240 [GABARAP], 120961486 [katE], Sod2, tefu, Pepck1, G6P and 120956894 [FBXO25_32].
  Egfr activates drk.
  drk activates Sos.
  Sos activates Ras85D.
  Ras85D activates 120950415 [BRAF].
  120950415 [BRAF] activates Dsor1 by phosphorylation.
  Dsor1 activates rl by phosphorylation.
  rl inhibits foxo by phosphorylation.

[Genes]
  Pi3K92E (120949499): phosphatidylinositol 4,5-bisphosphate 3-kinase catalytic subunit beta isoform [K00922; EC 2.7.1.153]
  G6P (120958851): glucose-6-phosphatase 3 isoform X1 [K01084; EC 3.1.3.9]
  Pten (120959930): mucin-19 isoform X1 [K01110; EC 3.1.3.16, 3.1.3.48, 3.1.3.67]
  Pepck1 (120949311): phosphoenolpyruvate carboxykinase [GTP] [K01596; EC 4.1.1.32]
  Cdk2 (120952826): cyclin-dependent kinase 2 [K02206; EC 2.7.11.22]
  Pi3K21B (120953852): LOW QUALITY PROTEIN: uncharacterized protein LOC120953852 [K02649]
  Sos (120960238): son of sevenless [K03099]
  120961486: catalase-like [K03781; EC 1.11.1.6]
  Skp2 (120950256): F-box and leucine-rich repeat protein 1 (S-phase kinase-associated protein 2) [K03875]
  Egfr (120959256): epidermal growth factor receptor [K04361; EC 2.7.10.1]
  drk (120955710): growth factor receptor-bound protein 2 [K04364]
  120950415: B-Raf proto-oncogene serine/threonine-protein kinase [K04365; EC 2.7.11.1]
  Dsor1 (120947396): mitogen-activated protein kinase kinase 1 [K04368; EC 2.7.12.2]
  rl (120957306): mitogen-activated protein kinase 1/3 [K04371; EC 2.7.11.24]
  bsk (120954773): stress-activated protein kinase JNK isoform X1 [K04440; EC 2.7.11.24]
  120955183: p38 MAP kinase [K04441; EC 2.7.11.24]
  Akt (120961024): RAC serine/threonine-protein kinase [K04456; EC 2.7.11.1]
  nmo (120961685): nemo like kinase [K04468; EC 2.7.11.24]
  nej (120953861): histone acetyltransferase p300 isoform X1 [K04498; EC 2.3.1.48]
  Med (120951078): mothers against decapentaplegic homolog 4 [K04501]
  120954824: insulin-like receptor [K04527; EC 2.7.10.1]
  Sod2 (120956765): superoxide dismutase [Mn], mitochondrial [K04564; EC 1.15.1.1]
  babo (120954898): TGF-beta receptor type-1 [K04674; EC 2.7.11.30]
  tefu (120955735): serine-protein kinase ATM [K04728; EC 2.7.11.1]
  Pdk1 (120947585): 3-phosphoinositide dependent protein kinase-1 [K06276; EC 2.7.11.1]
  polo (120951230): polo-like kinase 1 [K06631; EC 2.7.11.21]
  120953239: 5'-AMP-activated protein kinase catalytic subunit alpha-2-like [K07198; EC 2.7.11.31]
  alc (120958035): 5'-AMP-activated protein kinase, regulatory beta subunit [K07199]
  IKKbeta (120959579): inhibitor of nuclear factor kappa-B kinase subunit beta [K07209; EC 2.7.11.10]
  Lkb1 (120953454): serine/threonine-protein kinase 11 [K07298; EC 2.7.11.1]
  Ras85D (120952693): GTPase HRas [K07827]
  Atg12 (120950584): autophagy protein 12-like [K08336]
  120953240: gamma-aminobutyric acid receptor-associated protein [K08341]
  120960096: polo-like kinase 4 [K08863; EC 2.7.11.21]
  120954584: casein kinase 1, epsilon [K08960; EC 2.7.11.1]
  120958926: fork head domain transcription factor slp2-like [K09385]
  foxo (120961510): forkhead box protein O isoform X1 [K09408]
  CycG (120950564): cyclin G2 [K10146]
  120955026: G1/S-specific cyclin-D2 [K10151]
  120956894: F-box protein 25/32 [K10305]
  Art1 (120948330): type I protein arginine methyltransferase [K11434; EC 2.1.1.319]
  Usp7 (120958059): ubiquitin carboxyl-terminal hydrolase 7 [K11838; EC 3.4.19.12]
  homer (120957310): homer [K15010]
  BNIP3 (120947920): BCL2/adenovirus E1B 19 kDa protein-interacting protein 3 [K15464]
  120951237: G2/mitotic-specific cyclin-B-like [K21770]
  CycB3 (120947604): G2/mitotic-specific cyclin-B3 [K21771]
  Smox (120955764): mothers against decapentaplegic homolog 3 [K23605]
